Organism: Secale cereale

Inferred computationally, by protein orthology, from the curated rice pathway; names of forms and residue numbers follow that pathway's proteins.

Steps:

Reaction 1: 2'-hydroxygenistein+dimethylallyl-PP->2,3-dehydrokievitone+diphosphate
Inputs: 2'-hydroxygenistein + DMAPP
Outputs: 2,3-dehydrokievitone + PPi
Location: cytosol
Enzyme or catalyst: SECCE3Rv1G0185130 [plastid stroma], dimethylallyltranstransferase activity (EC 2.5.1.1)
Where:
  DMAPP = prenyl diphosphate

Members (1): SECCE3Rv1G0185130

Name of the pathway: Kievitone biosynthesis
Plant Reactome R-SCR-1119569

Part of: Secondary metabolism